Organism: Dioscorea dumetorum
Source: MapMan bin assignment (PLAZA 5.0)

Genes assigned to this bin (1):
- DDU479G0014

MapMan bin: Lipid metabolism > phytosterol biosynthesis > phytosterol homeostasis > regulatory protein (HISE1)
Identifier: 5.5.5.1
Parent bin: Lipid metabolism > phytosterol biosynthesis > phytosterol homeostasis
